Nucleotide Salvage Pathway in Demequina globuliformis NBRC 106266
Subsystem of EMBL GEMs Demequina globuliformis NBRC 106266, a genome-scale metabolic model of Demequina globuliformis NBRC 106266. It holds 85 reactions and 49 genes.
The model file names no subsystems; reactions are grouped by the subsystem or pathway that their identifiers have in BiGG, VMH, KEGG or MetaCyc, so a group may be only a fragment of its pathway.

1. Adenosine deaminase (ADA), EC 3.5.4.4
   Adenosine + H+ + H2O → Inosine + Ammonium  (cytosol)
   Genes: WP_062076712.1

2. Purine-nucleoside phosphorylase (Inosine) (PUNP5), EC 2.4.2.15
   Inosine + Phosphate ⇌ Hypoxanthine + Alpha-D-Ribose 1-phosphate  (cytosol)
   Genes: WP_062076708.1

3. Hypoxanthine phosphoribosyltransferase (Hypoxanthine) (HXPRT), EC 2.4.2.8
   Hypoxanthine + 5-Phospho-alpha-D-ribose 1-diphosphate → IMP + Diphosphate  (cytosol)
   Genes: WP_062077404.1 or WP_062078498.1

4. Purine-nucleoside phosphorylase (Deoxyinosine) (PUNP6), EC 2.4.2.4
   Deoxyinosine + Phosphate ⇌ 2-Deoxy-D-ribose 1-phosphate + Hypoxanthine  (cytosol)
   Genes: WP_062076708.1

5. Deoxyuridine phosphorylase (DURIPP), EC 2.4.2.4
   Deoxyuridine + Phosphate ⇌ 2-Deoxy-D-ribose 1-phosphate + Uracil  (cytosol)

6. Purine-nucleoside phosphorylase (Deoxyadenosine) (PUNP2), EC 2.4.2.1
   Deoxyadenosine + Phosphate ⇌ 2-Deoxy-D-ribose 1-phosphate + Adenine  (cytosol)
   Genes: WP_062076708.1

7. Purine-nucleoside phosphorylase (Deoxyguanosine) (PUNP4), EC 2.4.2.4
   Deoxyguanosine + Phosphate ⇌ 2-Deoxy-D-ribose 1-phosphate + Guanine  (cytosol)
   Genes: WP_062076708.1

8. Thymidine phosphorylase (TMDPP), EC 2.4.2.4
   Phosphate + Thymidine ⇌ 2-Deoxy-D-ribose 1-phosphate + Thymine  (cytosol)
   Genes: WP_062076714.1

9. Guanine deaminase (GUAD), EC 3.5.4.3
   Guanine + H+ + H2O → Ammonium + Xanthine  (cytosol)
   Genes: WP_062077994.1

10. Purine-nucleoside phosphorylase (Xanthosine) (PUNP7), EC 2.4.2.1
   Phosphate + Xanthosine ⇌ Alpha-D-Ribose 1-phosphate + Xanthine  (cytosol)
   Genes: WP_062076708.1

11. Purine-nucleoside phosphorylase (Adenosine) (PUNP1), EC 2.4.2.1
   Adenosine + Phosphate ⇌ Adenine + Alpha-D-Ribose 1-phosphate  (cytosol)
   Genes: WP_062076708.1

12. Adenine deaminase (ADD), EC 3.5.4.2
   Adenine + H+ + H2O → Hypoxanthine + Ammonium  (cytosol)
   Genes: WP_062078492.1

13. Adenine phosphoribosyltransferase (ADPT), EC 2.4.2.8
   Adenine + 5-Phospho-alpha-D-ribose 1-diphosphate → AMP + Diphosphate  (cytosol)
   Genes: WP_083966808.1

14. Purine-nucleoside phosphorylase (Guanosine) (PUNP3), EC 2.4.2.15
   Guanosine + Phosphate ⇌ Guanine + Alpha-D-Ribose 1-phosphate  (cytosol)
   Genes: WP_062076708.1

15. Guanine phosphoribosyltransferase (GUAPRT), EC 2.4.2.8
   Guanine + 5-Phospho-alpha-D-ribose 1-diphosphate → GMP + Diphosphate  (cytosol)
   Genes: WP_062077404.1 or WP_062078498.1

16. Guanylate kinase (GMP:ATP) (GK1), EC 2.7.4.8
   ATP + GMP ⇌ ADP + GDP  (cytosol)
   Genes: WP_062078859.1

17. Pyrimidine-nucleoside phosphorylase (uracil) (PYNP2r), EC 2.4.2.3
   Phosphate + Uridine ⇌ Alpha-D-Ribose 1-phosphate + Uracil  (cytosol)

18. Uracil phosphoribosyltransferase (UPPRT), EC 2.4.2.9
   5-Phospho-alpha-D-ribose 1-diphosphate + Uracil → Diphosphate + UMP  (cytosol)
   Genes: WP_062077050.1 or WP_083966883.1

19. UMP kinase (UMPK), EC 2.7.4.4
   ATP + UMP ⇌ ADP + UDP  (cytosol)
   Genes: WP_062078260.1 or WP_062078756.1

20. Xanthine dehydrogenase (XAND), EC 1.17.1.4
   H2O + Nicotinamide adenine dinucleotide + Xanthine → H+ + Nicotinamide adenine dinucleotide - reduced + Urate  (cytosol)
   Genes: WP_062076520.1

21. Xanthine phosphoribosyltransferase (XPPT), EC 2.4.2.8
   5-Phospho-alpha-D-ribose 1-diphosphate + Xanthine → Diphosphate + Xanthosine 5'-phosphate  (cytosol)
   Genes: WP_062077404.1

22. Adenylate kinase (ADK1), EC 2.7.4.3
   AMP + ATP ⇌ 2 ADP  (cytosol)
   Genes: WP_062078354.1

23. Adentylate kinase (GTP) (ADK3), EC 2.7.4.4
   AMP + GTP ⇌ ADP + GDP  (cytosol)
   Genes: WP_062078354.1

24. Adenylate cyclase (ADNCYC), EC 4.6.1.1
   ATP → CAMP + Diphosphate  (cytosol)
   Genes: WP_062077277.1

25. 3',5'-cyclic-nucleotide phosphodiesterase (PDE1), EC 3.1.4.53
   CAMP + H2O → AMP + H+  (cytosol)
   Genes: WP_083966585.1

26. Adenosine kinase (ADNK1), EC 2.7.1.74
   Adenosine + ATP → ADP + AMP + H+  (cytosol)
   Genes: WP_062078354.1

27. Ap4A synthetase (AP4AS), EC 2.7.7
   2 ATP + H+ → P1,P4-Bis(5'-adenosyl) tetraphosphate + Diphosphate  (cytosol)
   Genes: WP_062077852.1

28. Ap4A hydrolase (AP4AH), EC 3.6.1.41
   P1,P4-Bis(5'-adenosyl) tetraphosphate + H2O → 2 ADP + 2 H+  (cytosol)

29. ATP amine hydrolysis (spontaneous) (ATPHs), EC 3.5.4.18
   ATP + H+ + H2O → ITP + Ammonium  (cytosol)
   Genes: none (spontaneous)

30. Adentylate kinase (ITP) (ADK4)
   AMP + ITP ⇌ ADP + IDP  (cytosol)
   Genes: WP_062078354.1

31. Nucleoside-triphosphatase (ITP) (NTP10), EC 3.6.1.5
   H2O + ITP → H+ + IDP + Phosphate  (cytosol)
   Genes: WP_062078114.1

32. Nucleoside triphosphate pyrophosphorylase (itp) (NTPP9), EC 3.6.1.8
   H2O + ITP → H+ + IMP + Diphosphate  (cytosol)
   Genes: WP_062076663.1

33. Cytosine deaminase (CSND), EC 3.5.4.1
   Cytosine + H+ + H2O → Ammonium + Uracil  (cytosol)
   Genes: WP_062077054.1

34. Cytidine deaminase (CYTD), EC 3.5.4.5
   Cytidine + H+ + H2O → Ammonium + Uridine  (cytosol)
   Genes: WP_083966626.1

35. Uridine kinase  ATPUridine (URIK1), EC 2.7.1.48
   ATP + Uridine → ADP + H+ + UMP  (cytosol)
   Genes: WP_062079137.1

36. Uridine kinase (GTP:Uridine) (URIK2), EC 2.7.1.48
   GTP + Uridine → GDP + H+ + UMP  (cytosol)
   Genes: WP_062079137.1

37. ATP:cytidine 5'-phosphotransferase (CYTDK1), EC 2.7.1.48
   ATP + Cytidine → ADP + CMP + H+  (cytosol)
   Genes: WP_062079137.1

38. Cytidine kinase (GTP) (CYTDK2), EC 2.7.1.48
   Cytidine + GTP → CMP + GDP + H+  (cytosol)
   Genes: WP_062079137.1

39. Cytidylate kinase (CMP) (CYTK1), EC 2.7.4.25
   ATP + CMP ⇌ ADP + CDP  (cytosol)
   Genes: WP_062078756.1

40. Nucleoside-diphosphate kinase (ATP:CDP) (NDPK3), EC 2.7.4.6
   ATP + CDP ⇌ ADP + CTP  (cytosol)
   Genes: WP_062076531.1

41. Nucleoside-triphosphatase (CTP) (NTP5), EC 3.6.1.5
   CTP + H2O → CDP + H+ + Phosphate  (cytosol)
   Genes: WP_062078114.1

42. Ribonucleoside-diphosphate reductase (CDP) (RNDR3), EC 1.17.4.1
   CDP + Reduced thioredoxin → DCDP + H2O + Oxidized thioredoxin  (cytosol)
   Genes: WP_062076661.1 or (WP_062077049.1 and WP_083966681.1)

43. Cytidylate kinase (dCMP) (CYTK2), EC 2.7.4.25
   ATP + DCMP ⇌ ADP + DCDP  (cytosol)
   Genes: WP_062078756.1

44. Nucleoside-diphosphate kinase (ATP:dCDP) (NDPK7), EC 2.7.4.6
   ATP + DCDP ⇌ ADP + DCTP  (cytosol)
   Genes: WP_062076531.1

45. DCTP deaminase (DCTPD), EC 3.5.4.13
   DCTP + H+ + H2O → DUTP + Ammonium  (cytosol)
   Genes: WP_062077034.1

46. DUTP diphosphatase (DUTPDP), EC 3.6.1.23
   DUTP + H2O → DUMP + H+ + Diphosphate  (cytosol)
   Genes: WP_062079321.1

47. Thymidylate synthase (TMDS), EC 2.1.1.45
   DUMP + 5,10-Methylenetetrahydrofolate → 7,8-Dihydrofolate + DTMP  (cytosol)
   Genes: WP_062076468.1 or WP_062076647.1

48. DTMP kinase (DTMPK), EC 2.7.4.9
   ATP + DTMP ⇌ ADP + DTDP  (cytosol)

49. Nucleoside-diphosphate kinase (ATP:dTDP) (NDPK4), EC 2.7.4.6
   ATP + DTDP ⇌ ADP + DTTP  (cytosol)
   Genes: WP_062076531.1

50. Nucleoside triphosphate pyrophosphorylase (dttp) (NTPP7), EC 3.6.1.19
   DTTP + H2O → DTMP + H+ + Diphosphate  (cytosol)
   Genes: WP_083966779.1

51. Nucleoside-diphosphate kinase (ATP:dUDP) (NDPK6), EC 2.7.4.6
   ATP + DUDP ⇌ ADP + DUTP  (cytosol)
   Genes: WP_062076531.1

52. Nucleoside triphosphate pyrophosphorylase (dctp) (NTPP3), EC 3.6.1.65
   DCTP + H2O → DCMP + H+ + Diphosphate  (cytosol)
   Genes: WP_062077306.1 or WP_062078902.1 or WP_083966779.1

53. Nucleoside triphosphate pyrophosphorylase (ctp) (NTPP4), EC 3.6.1.8
   CTP + H2O → CMP + H+ + Diphosphate  (cytosol)
   Genes: WP_062077306.1 or WP_062078902.1 or WP_083966779.1

54. Ribonucleoside triphosphate reductase  CTP (RNTR3), EC 1.17.4.2
   CTP + Reduced thioredoxin → DCTP + H2O + Oxidized thioredoxin  (cytosol)
   Genes: WP_062078368.1

55. Diguanylate cyclase (DGUNC)
   2 GTP → 2 Diphosphate + Cyclic diguanosine monophosphate  (cytosol)
   Genes: WP_062076870.1 or WP_062077119.1 or WP_062078191.1 or WP_062078193.1 or WP_062079037.1 or WP_083966575.1 or WP_083966585.1 or WP_083966651.1 or WP_083966871.1

56. Deoxyuridine kinase (ATP:Deoxyuridine) (DURIK1), EC 2.7.1.21
   ATP + Deoxyuridine → ADP + DUMP + H+  (cytosol)
   Genes: WP_062077255.1

57. GTP diphosphohydrolase (GTPH1), EC 3.6.1.5
   GTP + 2 H2O → GMP + 2 H+ + 2 Phosphate  (cytosol)
   Genes: WP_062078893.1

58. GTP amine hydrolysis (spontaneous) (GTPHs)
   GTP + H+ + H2O → Ammonium + XTP  (cytosol)
   Genes: none (spontaneous)

59. Nucleoside triphosphate pyrophosphorylase (xtp) (NTPP11), EC 3.6.1.66
   H2O + XTP → H+ + Diphosphate + Xanthosine 5'-phosphate  (cytosol)
   Genes: WP_062076663.1

60. Linear diguanylate phosphodiesterase (LDGUNPD)
   H2O + 5-Phosphoguanylyl(3->5)guanosine → 2 GMP + H+  (cytosol)

61. Nucleoside-diphosphate kinase (ATP:GDP) (NDPK1), EC 2.7.4.6
   ATP + GDP ⇌ ADP + GTP  (cytosol)
   Genes: WP_062076531.1

62. Nucleoside-diphosphate kinase (ATP:UDP) (NDPK2), EC 2.7.4.6
   ATP + UDP ⇌ ADP + UTP  (cytosol)
   Genes: WP_062076531.1

63. Nucleoside triphosphate pyrophosphorylase (utp) (NTPP8), EC 3.6.1.8
   H2O + UTP → H+ + Diphosphate + UMP  (cytosol)
   Genes: WP_083966779.1

64. Ribonucleoside triphosphate reductase  UTP (RNTR4), EC 1.17.4.2
   Reduced thioredoxin + UTP → DUTP + H2O + Oxidized thioredoxin  (cytosol)
   Genes: WP_062078368.1

65. Nicotinate-nucleotide adenylyltransferase (NNATr), EC 2.7.7.18
   ATP + H+ + Nicotinate D-ribonucleotide ⇌ Deamino-NAD+ + Diphosphate  (cytosol)
   Genes: WP_062079104.1

66. Nucleoside-triphosphatase (GTP) (NTP3), EC 3.6.5.6
   GTP + H2O → GDP + H+ + Phosphate  (cytosol)
   Genes: WP_062078114.1

67. Nucleoside triphosphate pyrophosphorylase (gtp) (NTPP2), EC 3.6.1.8
   GTP + H2O → GMP + H+ + Diphosphate  (cytosol)
   Genes: WP_062077229.1 or WP_062077306.1 or WP_083966779.1

68. Nucleoside triphosphate pyrophosphorylase (atp) (NTPP6), EC 3.6.1.8
   ATP + H2O → AMP + H+ + Diphosphate  (cytosol)
   Genes: WP_083966779.1

69. Nucleoside triphosphate tripolyhydrolase (NTPTP2)
   GTP + H2O → Guanosine + Inorganic triphosphate  (cytosol)
   Genes: WP_062079009.1

70. Ribonucleoside-diphosphate reductase (ADP) (RNDR1), EC 1.17.4.1
   ADP + Reduced thioredoxin → DADP + H2O + Oxidized thioredoxin  (cytosol)
   Genes: WP_062076661.1 or (WP_062077049.1 and WP_083966681.1)

71. Deoxyadenylate kinase (DADK), EC 2.7.4.3
   ATP + DAMP ⇌ ADP + DADP  (cytosol)
   Genes: WP_062077228.1 or WP_062078354.1

72. Nucleoside-diphosphate kinase (ATP:dADP) (NDPK8), EC 2.7.4.6
   ATP + DADP ⇌ ADP + DATP  (cytosol)
   Genes: WP_062076531.1

73. DATP amine hydrolysis (spontaneous) (DATPHs)
   DATP + H+ + H2O → DITP + Ammonium  (cytosol)
   Genes: none (spontaneous)

74. Nucleoside triphosphate pyrophosphorylase (ditp) (NTPP10), EC 3.6.1.66
   DITP + H2O → DIMP + H+ + Diphosphate  (cytosol)
   Genes: WP_062076663.1

75. 5'-nucleotidase (dIMP) (NTD12)
   DIMP + H2O → Deoxyinosine + Phosphate  (cytosol)

76. Nucleoside triphosphate pyrophosphorylase (datp) (NTPP5), EC 3.6.1.19
   DATP + H2O → DAMP + H+ + Diphosphate  (cytosol)
   Genes: WP_083966779.1

77. Ribonucleoside-diphosphate reductase (GDP) (RNDR2), EC 1.17.4.1
   GDP + Reduced thioredoxin → DGDP + H2O + Oxidized thioredoxin  (cytosol)
   Genes: WP_062076661.1 or (WP_062077049.1 and WP_083966681.1)

78. Deoxyguanylate kinase (dGMP:ATP) (DGK1), EC 2.7.4.8
   ATP + DGMP ⇌ ADP + DGDP  (cytosol)
   Genes: WP_062078859.1

79. Nucleoside-diphosphate kinase (ATP:dGDP) (NDPK5), EC 2.7.4.6
   ATP + DGDP ⇌ ADP + DGTP  (cytosol)
   Genes: WP_062076531.1

80. Nucleoside triphosphate pyrophosphorylase (dgtp) (NTPP1), EC 3.6.1.19
   DGTP + H2O → DGMP + H+ + Diphosphate  (cytosol)
   Genes: WP_062077229.1 or WP_062077306.1 or WP_083966779.1

81. Nucleoside triphosphate tripolyhydrolase (NTPTP1), EC 3.1.5.1
   DGTP + H2O → Deoxyguanosine + Inorganic triphosphate  (cytosol)
   Genes: WP_062079009.1

82. Ribonucleoside-diphosphate reductase (UDP) (RNDR4), EC 1.17.4.1
   Reduced thioredoxin + UDP → DUDP + H2O + Oxidized thioredoxin  (cytosol)
   Genes: WP_062076661.1 or (WP_062077049.1 and WP_083966681.1)

83. Ribonucleoside triphosphate reductase  ATP (RNTR1), EC 1.17.4.2
   ATP + Reduced thioredoxin → DATP + H2O + Oxidized thioredoxin  (cytosol)
   Genes: WP_062078368.1

84. Ribonucleoside triphosphate reductase  GTP (RNTR2), EC 1.17.4.2
   GTP + Reduced thioredoxin → DGTP + H2O + Oxidized thioredoxin  (cytosol)
   Genes: WP_062078368.1

85. Thymidine kinase (ATP:thymidine) (TMDK1), EC 2.7.1.21
   ATP + Thymidine → ADP + DTMP + H+  (cytosol)
   Genes: WP_062077255.1

Genes: WP_062076712.1, WP_062078492.1, WP_062078354.1, WP_062077277.1, WP_083966808.1, WP_062077852.1, WP_062077054.1, WP_083966626.1, WP_062079137.1, WP_062078756.1, WP_062077228.1, WP_062077034.1, WP_062078859.1, WP_062076870.1, WP_062077119.1, WP_062078191.1, WP_062078193.1, WP_062079037.1, WP_083966575.1, WP_083966585.1, WP_083966651.1, WP_083966871.1, WP_062077255.1, WP_062079321.1, WP_062078893.1, WP_062077994.1, WP_062077404.1, WP_062078498.1, WP_062076531.1, WP_062079104.1, WP_062078114.1, WP_062077229.1, WP_062077306.1, WP_083966779.1, WP_062076663.1, WP_062078902.1, WP_062079009.1, WP_062076708.1, WP_062076661.1, WP_062077049.1, WP_083966681.1, WP_062078368.1, WP_062076714.1, WP_062076468.1, WP_062076647.1, WP_062078260.1, WP_062077050.1, WP_083966883.1, WP_062076520.1